MapMan bin: RNA biosynthesis > transcriptional regulation > GRF-GIF transcription factor complex > cofactor component GIF
Species: Oryza brachyantha
Database: MapMan bin assignment (PLAZA 5.0)
Identifier: 15.5.50.2
Parent bin: RNA biosynthesis > transcriptional regulation > GRF-GIF transcription factor complex

Genes assigned to this bin (3):
- OB03G40200
- OB11G24950
- OB12G20520
